A KEGG organism pathway
Organism: Tardiphaga robiniae (Prokaryotes > Bacteria > Alphaproteobacteria > Tardiphaga)
Derived from the reference map by orthology, which does not show that the pathway is active here.

[Reaction sequence 1 (genes listed for only part of it)]
Step 1: GTP => 2,5-Diamino-6-(5-phospho-D-ribosylamino)pyrimidin-4(3H)-one. GTP + 4 H2O <=> Formate + 2,5-Diamino-6-(5-phospho-D-ribosylamino)pyrimidin-4(3H)-one + 2 Orthophosphate (R00425, EC 3.5.4.25). Catalysed by 3,4-dihydroxy 2-butanone 4-phosphate synthase / GTP cyclohydrolase II: ribB (HB776_29000).
Step 2: 2,5-Diamino-6-(5-phospho-D-ribosylamino)pyrimidin-4(3H)-one => 5-Amino-6-(5'-phosphoribosylamino)uracil. 2,5-Diamino-6-(5-phospho-D-ribosylamino)pyrimidin-4(3H)-one + H2O <=> 5-Amino-6-(5'-phosphoribosylamino)uracil + Ammonia (R03459, EC 3.5.4.26). Catalysed by diaminohydroxyphosphoribosylaminopyrimidine deaminase / 5-amino-6-(5-phosphoribosylamino)uracil reductase: ribD (HB776_10900).
Step 3: 5-Amino-6-(5'-phosphoribosylamino)uracil => 5-Amino-6-(5'-phospho-D-ribitylamino)uracil. 5-Amino-6-(5'-phospho-D-ribitylamino)uracil + NADP+ <=> 5-Amino-6-(5'-phosphoribosylamino)uracil + NADPH + H+ (R03458, EC 1.1.1.193). Catalysed by diaminohydroxyphosphoribosylaminopyrimidine deaminase / 5-amino-6-(5-phosphoribosylamino)uracil reductase: ribD.
Step 4: 5-Amino-6-(5'-phospho-D-ribitylamino)uracil => 5-Amino-6-(1-D-ribitylamino)uracil. Reaction R07280. No gene is listed for this step.
Step 5: New starting compound: D-Ribulose 5-phosphate => L-3,4-Dihydroxybutan-2-one 4-phosphate. D-Ribulose 5-phosphate <=> L-3,4-Dihydroxybutan-2-one 4-phosphate + Formate (R07281, EC 4.1.99.12). Catalysed by 3,4-dihydroxy 2-butanone 4-phosphate synthase / GTP cyclohydrolase II: ribB.
Step 6: 5-Amino-6-(1-D-ribitylamino)uracil + L-3,4-Dihydroxybutan-2-one 4-phosphate => 6,7-Dimethyl-8-(D-ribityl)lumazine. 5-Amino-6-(1-D-ribitylamino)uracil + L-3,4-Dihydroxybutan-2-one 4-phosphate <=> 6,7-Dimethyl-8-(D-ribityl)lumazine + 2 H2O + Orthophosphate (R04457, EC 2.5.1.78). Catalysed by 6,7-dimethyl-8-ribityllumazine synthase: HB776_10890, HB776_28425, HB776_30000.
Step 7: 6,7-Dimethyl-8-(D-ribityl)lumazine => Riboflavin. 2 6,7-Dimethyl-8-(D-ribityl)lumazine <=> Riboflavin + 5-Amino-6-(1-D-ribitylamino)uracil (R00066, EC 2.5.1.9). Catalysed by riboflavin synthase: HB776_10895.
Step 8: Riboflavin => FMN. ATP + Riboflavin <=> ADP + FMN (R00549, EC 2.7.1.26). Catalysed by riboflavin kinase / FMN adenylyltransferase: HB776_29850.
Step 9: FMN => FAD. ATP + FMN <=> Diphosphate + FAD (R00161, EC 2.7.7.2). Catalysed by riboflavin kinase / FMN adenylyltransferase: HB776_29850.

[Further reactions]
* FMN => Reduced FMN. Reduced FMN + NAD+ <=> FMN + NADH + H+ (R05705, EC 1.5.1.36). Catalysed by 4-hydroxyphenylacetate 3-hydroxylase, reductase component: HB776_11435.
* Reduced FMN => Dimethylbenzimidazole. Reduced FMN + Oxygen <=> Dimethylbenzimidazole + D-Erythrose 4-phosphate + H2O (R09083, EC 1.13.11.79). Catalysed by 5,6-dimethylbenzimidazole synthase: bluB (HB776_11700).
* FMN => Reduced FMN. Reduced FMN + NADP+ <=> FMN + NADPH + H+ (R05706, EC 1.5.1.38). Catalysed by FMN reductase: HB776_17560.
* Riboflavin => Reduced riboflavin. Reduced riboflavin + NAD+ <=> Riboflavin + NADH + H+ (R09750, EC 1.5.1.36). Catalysed by 4-hydroxyphenylacetate 3-hydroxylase, reductase component: HB776_11435.
* FAD => FADH2. FADH2 + NAD+ <=> FAD + NADH + H+ (R09748, EC 1.5.1.36). Catalysed by 4-hydroxyphenylacetate 3-hydroxylase, reductase component: HB776_11435.
* Dimethylallyl diphosphate => Dimethylallyl phosphate. Dimethylallyl diphosphate + H2O <=> Dimethylallyl phosphate + Orthophosphate (R12896, EC 3.6.1.-). Catalysed by ADP-ribose diphosphatase: HB776_30810.

This pathway is Riboflavin metabolism - Tardiphaga robiniae.
KEGG pathway trb00740
Class: Metabolism > Metabolism of cofactors and vitamins
